Protoporphyrin-IX biosynthesis in Roseovarius nubinhibens ISM

Class: Porphyrin-containing compound metabolism. Proteins placed by automatic annotation (unreviewed entries).

Sub-pathway: 5-aminolevulinate from glycine
Step 1 of 1: 5-aminolevulinate synthase (EC 2.3.1.37). Genes: ISM_15170 (A3SP28)
  succinyl-CoA + glycine + H(+) = 5-aminolevulinate + CO2 + CoA [RHEA:12921]

Sub-pathway: coproporphyrinogen-III from 5-aminolevulinate
Step 1 of 4: porphobilinogen synthase (EC 4.2.1.24). Genes: ISM_16050 (A3SPK4)
  2 5-aminolevulinate = porphobilinogen + 2 H2O + H(+) [RHEA:24064]
Step 2 of 4: hydroxymethylbilane synthase (EC 2.5.1.61). Genes: hemC (ISM_11820, A3SRQ1)
  4 porphobilinogen + H2O = hydroxymethylbilane + 4 NH4(+) [RHEA:13185]
Step 4 of 4: uroporphyrinogen decarboxylase (EC 4.1.1.37). Genes: hemE (ISM_11815, A3SRQ0)
  uroporphyrinogen III + 4 H(+) = coproporphyrinogen III + 4 CO2 [RHEA:19865]

Sub-pathway: protoporphyrin-IX from protoporphyrinogen-IX
Step 1 of 1. Genes: ISM_06750 (A3SKU2)
  protoporphyrinogen IX + 3 A = protoporphyrin IX + 3 AH2 [RHEA:62000]

Not placed at a step:
Other members. Genes: ISM_04615 (A3SJL5)
